Protein homeostasis > ubiquitin-proteasome system > ubiquitin-fold protein conjugation > ubiquitin conjugation (ubiquitylation) > ubiquitin-ligase E3 activities > RING-domain E3 ligase activities > RING-v-class E3 ligase
Brachypodium distachyon, MapMan bin assignment (PLAZA 5.0)

Identifier: 19.2.2.1.4.3.4
Parent bin: Protein homeostasis > ubiquitin-proteasome system > ubiquitin-fold protein conjugation > ubiquitin conjugation (ubiquitylation) > ubiquitin-ligase E3 activities > RING-domain E3 ligase activities

Genes assigned to this bin (12):
LOC100844675 LOC100843600 LOC100839394 LOC100827574 LOC100846193 LOC100838110 LOC100836924 LOC100839069 LOC100831636 LOC100838458 LOC100834851 LOC100829821
